Ppp2r3c
Organism: Rattus norvegicus (translated from human by orthology)
Evidence: text mining, prediction, high-throughput screens or automatic expansion of pathway diagrams; not curated as such by hand
Identifier: Q6AXZ3
Protein name: Serine/threonine-protein phosphatase 2A regulatory subunit B'' subunit gamma

Text-mined or predicted regulation:
Transcription factors without a cited paper, each regulates transcription of Ppp2r3c: A6IYS9, Elf5, Foxj2, Rfx1, Snapc4 [ReMap, DoRothEA confidence D]; Atf3, Max, Myc, Nrif1, Sin3a, Usf2 [ENCODE-proximal]; Ets1, Hnf4a, Spi1 [PAZAR, DoRothEA confidence D]; Mitf [HOCOMOCO, PAZAR, DoRothEA confidence C]